A KEGG organism pathway
Organism: Hoeflea alexandrii (Prokaryotes > Bacteria > Alphaproteobacteria > Hoeflea)
Genes are placed on KEGG's reference pathway by orthology. The organism may not use every step.
Only part of this genome's gene assignments is listed here.

Reactions
* GTP => 2,5-Diamino-6-(5-phospho-D-ribosylamino)pyrimidin-4(3H)-one. GTP + 4 H2O <=> Formate + 2,5-Diamino-6-(5-phospho-D-ribosylamino)pyrimidin-4(3H)-one + 2 Orthophosphate (R00425, EC 3.5.4.25). Catalysed by 3,4-dihydroxy 2-butanone 4-phosphate synthase / GTP cyclohydrolase II: ribB (ABWH89_19710).
* 2,5-Diamino-6-(5-phospho-D-ribosylamino)pyrimidin-4(3H)-one => 5-Amino-6-(5'-phosphoribosylamino)uracil. 2,5-Diamino-6-(5-phospho-D-ribosylamino)pyrimidin-4(3H)-one + H2O <=> 5-Amino-6-(5'-phosphoribosylamino)uracil + Ammonia (R03459, EC 3.5.4.26). Catalysed by diaminohydroxyphosphoribosylaminopyrimidine deaminase / 5-amino-6-(5-phosphoribosylamino)uracil reductase: ribD (ABWH89_17465).
* 5-Amino-6-(5'-phosphoribosylamino)uracil => 5-Amino-6-(5'-phospho-D-ribitylamino)uracil. 5-Amino-6-(5'-phospho-D-ribitylamino)uracil + NADP+ <=> 5-Amino-6-(5'-phosphoribosylamino)uracil + NADPH + H+ (R03458, EC 1.1.1.193). Catalysed by diaminohydroxyphosphoribosylaminopyrimidine deaminase / 5-amino-6-(5-phosphoribosylamino)uracil reductase: ribD.
* D-Ribulose 5-phosphate => L-3,4-Dihydroxybutan-2-one 4-phosphate. D-Ribulose 5-phosphate <=> L-3,4-Dihydroxybutan-2-one 4-phosphate + Formate (R07281, EC 4.1.99.12). Catalysed by 3,4-dihydroxy 2-butanone 4-phosphate synthase / GTP cyclohydrolase II: ribB.
* Reduced FMN => Dimethylbenzimidazole. Reduced FMN + Oxygen <=> Dimethylbenzimidazole + D-Erythrose 4-phosphate + H2O (R09083, EC 1.13.11.79). Catalysed by 5,6-dimethylbenzimidazole synthase: bluB (ABWH89_12555).

This pathway is Riboflavin metabolism - Hoeflea alexandrii.
KEGG pathway hoax00740
Class: Metabolism > Metabolism of cofactors and vitamins
